Organism: Parasphingopyxis algicola JCM 31719, genome GCF_013378075.1 (Alphaproteobacteria); 6 of 11 orthologous groups of one pathway present.

- ThiC, 4-amino-2-methyl-5-hydroxymethylpyrimidine (HMP) synthase ThiC (COG0422; EC 4.1.99.17): HFP57_RS12385 (WP_176870050.1, 666 aa)
  5-amino-1-(5-phospho-beta-D-ribosyl)imidazole + S-adenosyl-L-methionine = 4-amino-2-methyl-5-(phosphooxymethyl)pyrimidine + CO + 5'-deoxyadenosine + formate + L-methionine + 3 H(+)
- ThiD, Hydroxymethylpyrimidine/phosphomethylpyrimidine kinase (COG0351; EC 2.7.1.49;EC 2.7.4.7): HFP57_RS00200 (WP_176867879.1, 266 aa)
  4-amino-5-hydroxymethyl-2-methylpyrimidine + ATP = 4-amino-2-methyl-5-(phosphooxymethyl)pyrimidine + ADP + H(+); 4-amino-2-methyl-5-(phosphooxymethyl)pyrimidine + ATP = 4-amino-2-methyl-5-(diphosphooxymethyl)pyrimidine + ADP
- ThiS, Sulfur carrier protein ThiS (COG2104): HFP57_RS06440 (WP_176869016.1, 330 aa)
- ThiE, Thiamine monophosphate synthase (COG0352; EC 2.5.1.3): HFP57_RS04665 (WP_176868701.1, 211 aa), HFP57_RS11910 (WP_246263150.1, 171 aa)
  (1) 2-[(2R,5Z)-2-carboxy-4-methylthiazol-5(2H)-ylidene]ethyl phosphate + 4-amino-2-methyl-5-(diphosphooxymethyl)pyrimidine + 2 H(+) = thiamine phosphate + CO2 + diphosphate. (2) 2-(2-carboxy-4-methylthiazol-5-yl)ethyl phosphate + 4-amino-2-methyl-5-(diphosphooxymethyl)pyrimidine + 2 H(+) = thiamine phosphate + CO2 + diphosphate. (3) 4-methyl-5-(2-phosphooxyethyl)-thiazole + 4-amino-2-methyl-5-(diphosphooxymethyl)pyrimidine + H(+) = thiamine phosphate + diphosphate
- ThiG, Thiazole synthase ThiGH, ThiG subunit (COG2022; EC 2.8.1.10): HFP57_RS06440 (WP_176869016.1, 330 aa)
  [ThiS sulfur-carrier protein]-C-terminal-Gly-aminoethanethioate + 2-iminoacetate + 1-deoxy-D-xylulose 5-phosphate = [ThiS sulfur-carrier protein]-C-terminal Gly-Gly + 2-[(2R,5Z)-2-carboxy-4-methylthiazol-5(2H)-ylidene]ethyl phosphate + 2 H2O + H(+)
- ThiL, Thiamine monophosphate kinase (COG0611; EC 2.7.4.16): HFP57_RS10090 (WP_176869649.1, 313 aa)
  thiamine phosphate + ATP = thiamine diphosphate + ADP
Not found in this genome: ThiI (COG0301), ThiH (COG1060), ThiM (COG2145), ThiN (COG1564), ThiR (COG1992)

Pathway or system: Thiamine biosynthesis.
